L-threonine biosynthesis in Agitococcus lubricus

Class: Amino-acid biosynthesis. Proteins placed by automatic annotation (unreviewed entries).

Sub-pathway: L-threonine from L-aspartate
Step 1 of 5: aspartate kinase (EC 2.7.2.4). Genes: C8N29_1148 (A0A2T5IW87)
  L-aspartate + ATP = 4-phospho-L-aspartate + ADP [RHEA:23776]
Step 2 of 5: aspartate-semialdehyde dehydrogenase (EC 1.2.1.11). Genes: asd (C8N29_11551, A0A2T5IVR4)
  L-aspartate 4-semialdehyde + phosphate + NADP(+) = 4-phospho-L-aspartate + NADPH + H(+) [RHEA:24284]
Step 3 of 5: homoserine dehydrogenase (EC 1.1.1.3). Genes: C8N29_109115 (A0A2T5IYV6)
  L-homoserine + NAD(+) = L-aspartate 4-semialdehyde + NADH + H(+) [RHEA:15757]
Step 4 of 5: homoserine kinase (EC 2.7.1.39). Genes: thrB (C8N29_101455, A0A2T5J454)
  L-homoserine + ATP = O-phospho-L-homoserine + ADP + H(+) [RHEA:13985]
Step 5 of 5: threonine synthase (EC 4.2.3.1). Genes: C8N29_109116 (A0A2T5IYM7)
  O-phospho-L-homoserine + H2O = L-threonine + phosphate [RHEA:10840]
